L-threonine biosynthesis in Aquipseudomonas campi

Class: Amino-acid biosynthesis. Proteins placed by automatic annotation (unreviewed entries).

Sub-pathway: L-threonine from L-aspartate
Step 1 of 5: aspartate kinase (EC 2.7.2.4). Genes: HNE05_05380 (A0A6M8G0D0)
  L-aspartate + ATP = 4-phospho-L-aspartate + ADP [RHEA:23776]
Step 2 of 5: aspartate-semialdehyde dehydrogenase (EC 1.2.1.11). Genes: asd (HNE05_10325, A0A6M8F598)
  L-aspartate 4-semialdehyde + phosphate + NADP(+) = 4-phospho-L-aspartate + NADPH + H(+) [RHEA:24284]
Step 3 of 5: homoserine dehydrogenase (EC 1.1.1.3). Genes: HNE05_13365 (A0A6M8FK25)
  L-homoserine + NAD(+) = L-aspartate 4-semialdehyde + NADH + H(+) [RHEA:15757]
Step 4 of 5: homoserine kinase (EC 2.7.1.39). Genes: thrB (HNE05_17555, A0A6M8FLA8)
  L-homoserine + ATP = O-phospho-L-homoserine + ADP + H(+) [RHEA:13985]
Step 5 of 5: threonine synthase (EC 4.2.3.1). Genes: HNE05_13360 (A0A6M8FK90)
  O-phospho-L-homoserine + H2O = L-threonine + phosphate [RHEA:10840]
